Enzyme classification > EC_4 lyases
Eucalyptus grandis, MapMan bin assignment (PLAZA 5.0)

Identifier: 50.4
Parent bin: Enzyme classification
Child terms with annotated genes: Enzyme classification > EC_4 lyases > EC_4.1 carbon-carbon lyase (1); Enzyme classification > EC_4 lyases > EC_4.2 carbon-oxygen lyase (24); Enzyme classification > EC_4 lyases > EC_4.3 carbon-nitrogen lyase (23); Enzyme classification > EC_4 lyases > EC_4.4 carbon-sulfur lyase (5)

Enzyme classification > EC_4 lyases > EC_4.1 carbon-carbon lyase (1):
LOC104418880

Enzyme classification > EC_4 lyases > EC_4.2 carbon-oxygen lyase (24):
- Eucgr.C02253
- Eucgr.D00862
- Eucgr.D00865
- Eucgr.D01102
- Eucgr.D01104
- Eucgr.D01300
- Eucgr.E03563
- Eucgr.E03606
- Eucgr.F03404
- Eucgr.F03409
- Eucgr.L02251
- Eucgr.L02261
- Eucgr.L03538
- LOC104414448 (cyanate hydratase)
- LOC104421846 (putative pectate lyase 21)
- LOC104430681 ((-)-germacrene D synthase)
- LOC104430709 (probable terpene synthase 12)
- LOC104436241 (probable pectate lyase 4)
- LOC104439741 ((-)-germacrene D synthase)
- LOC104441386 (tryptophan synthase beta chain 1)
- LOC104442906 (tryptophan synthase beta chain 2, chloroplastic)
- LOC104442907 (tryptophan synthase beta chain 1)
- LOC104444811 (pterin-4-alpha-carbinolamine dehydratase 2, mitochondrial)
- LOC104452103 ((-)-germacrene D synthase)

Enzyme classification > EC_4 lyases > EC_4.3 carbon-nitrogen lyase (23):
- LOC104433940 (protein STRICTOSIDINE SYNTHASE-LIKE 3)
- Eucgr.L02690
- Eucgr.C03257
- LOC104435470 (protein STRICTOSIDINE SYNTHASE-LIKE 13)
- LOC104421372 (protein STRICTOSIDINE SYNTHASE-LIKE 3)
- LOC104438022 (protein STRICTOSIDINE SYNTHASE-LIKE 4)
- Eucgr.L03098
- LOC104438025 (protein STRICTOSIDINE SYNTHASE-LIKE 4)
- LOC104444216 (protein STRICTOSIDINE SYNTHASE-LIKE 10)
- Eucgr.J02525
- LOC104438029 (protein STRICTOSIDINE SYNTHASE-LIKE 4)
- Eucgr.B00663
- LOC104422832 (protein STRICTOSIDINE SYNTHASE-LIKE 6)
- LOC104422827 (protein STRICTOSIDINE SYNTHASE-LIKE 5)
- Eucgr.J02526
- Eucgr.L03099
- LOC104444202 (protein STRICTOSIDINE SYNTHASE-LIKE 2)
- Eucgr.L00935
- LOC104431450 (protein STRICTOSIDINE SYNTHASE-LIKE 10-like)
- LOC104455731 (protein STRICTOSIDINE SYNTHASE-LIKE 10)
- LOC104422828 (protein STRICTOSIDINE SYNTHASE-LIKE 6)
- LOC104421370 (protein STRICTOSIDINE SYNTHASE-LIKE 3)
- LOC104422831 (protein STRICTOSIDINE SYNTHASE-LIKE 6)

Enzyme classification > EC_4 lyases > EC_4.4 carbon-sulfur lyase (5):
- Eucgr.C00954
- Eucgr.L02435
- Eucgr.L02436
- LOC104424327 (probable aminotransferase ACS12)
- LOC104441838 (probable aminotransferase ACS10)
